GDP-L-fucose biosynthesis via de novo pathway in Chloroherpeton thalassium ATCC 35110

Class: Nucleotide-sugar biosynthesis. Proteins placed by automatic annotation (unreviewed entries).

Sub-pathway: GDP-L-fucose from GDP-alpha-D-mannose
Step 2 of 2: GDP-L-fucose synthase (EC 1.1.1.271). Genes: fcl (Ctha_2066, B3QV17)
  GDP-beta-L-fucose + NADP(+) = GDP-4-dehydro-alpha-D-rhamnose + NADPH + H(+) [RHEA:18885]
